# Carubv10001121m.g targets

Organism: Capsella rubella
Source: PlantRegMap
Method: promoter motif matches that lie in conserved elements or pass the FunTFBS conservation filter

Targets with a functional binding site (FunTFBS) (137):
Carubv10000197m.g, Carubv10000611m.g, Carubv10000634m.g, Carubv10000836m.g, Carubv10001472m.g, Carubv10001876m.g, Carubv10002548m.g, Carubv10002833m.g, Carubv10003033m.g, Carubv10003205m.g, Carubv10003353m.g, Carubv10003657m.g, Carubv10003773m.g, Carubv10004103m.g, Carubv10004308m.g, Carubv10004467m.g, Carubv10004790m.g, Carubv10004806m.g, Carubv10005354m.g, Carubv10005368m.g, Carubv10005477m.g, Carubv10005811m.g, Carubv10005819m.g, Carubv10005909m.g, Carubv10005942m.g,
Carubv10006267m.g, Carubv10006296m.g, Carubv10006473m.g, Carubv10006567m.g, Carubv10006989m.g, Carubv10007192m.g, Carubv10007359m.g, Carubv10007748m.g, Carubv10008123m.g, Carubv10008139m.g, Carubv10009209m.g, Carubv10009270m.g, Carubv10009486m.g, Carubv10009576m.g, Carubv10009749m.g, Carubv10009766m.g, Carubv10010090m.g, Carubv10010190m.g, Carubv10010259m.g, Carubv10010337m.g, Carubv10010349m.g, Carubv10010557m.g, Carubv10010623m.g, Carubv10011036m.g, Carubv10011040m.g,
Carubv10011336m.g, Carubv10011401m.g, Carubv10011975m.g, Carubv10012259m.g, Carubv10012390m.g, Carubv10012614m.g, Carubv10012933m.g, Carubv10013176m.g, Carubv10013264m.g, Carubv10013811m.g, Carubv10013886m.g, Carubv10013995m.g, Carubv10014046m.g, Carubv10014113m.g, Carubv10014343m.g, Carubv10014555m.g, Carubv10014597m.g, Carubv10014729m.g, Carubv10014810m.g, Carubv10014876m.g, Carubv10015178m.g, Carubv10015191m.g, Carubv10015312m.g, Carubv10015417m.g, Carubv10015505m.g,
Carubv10015801m.g, Carubv10015925m.g, Carubv10016168m.g, Carubv10016616m.g, Carubv10016665m.g, Carubv10016704m.g, Carubv10017005m.g, Carubv10017605m.g, Carubv10017894m.g, Carubv10017963m.g, Carubv10018173m.g, Carubv10018325m.g, Carubv10018516m.g, Carubv10018655m.g, Carubv10018892m.g, Carubv10018998m.g, Carubv10019049m.g, Carubv10019408m.g, Carubv10019693m.g, Carubv10019846m.g, Carubv10019901m.g, Carubv10019909m.g, Carubv10020033m.g, Carubv10020637m.g, Carubv10021578m.g,
Carubv10021924m.g, Carubv10022132m.g, Carubv10022293m.g, Carubv10022635m.g, Carubv10022712m.g, Carubv10022866m.g, Carubv10023131m.g, Carubv10023376m.g, Carubv10023442m.g, Carubv10023447m.g, Carubv10023520m.g, Carubv10024081m.g, Carubv10024100m.g, Carubv10024302m.g, Carubv10024494m.g, Carubv10024620m.g, Carubv10024920m.g, Carubv10025094m.g, Carubv10025171m.g, Carubv10025519m.g, Carubv10026275m.g, Carubv10026386m.g, Carubv10026491m.g, Carubv10026557m.g, Carubv10026803m.g,
Carubv10026938m.g, Carubv10026964m.g, Carubv10027128m.g, Carubv10027158m.g, Carubv10027332m.g, Carubv10027551m.g, Carubv10027614m.g, Carubv10027785m.g, Carubv10027908m.g, Carubv10028156m.g, Carubv10028483m.g, Carubv10028652m.g

Targets with a motif in a conserved element (435):
Carubv10006433m.g, Carubv10017603m.g, Carubv10009909m.g, Carubv10005090m.g, Carubv10009800m.g, Carubv10005257m.g, Carubv10011947m.g, Carubv10000229m.g, Carubv10025588m.g, Carubv10013123m.g, Carubv10008288m.g, Carubv10006951m.g, Carubv10017982m.g, Carubv10025579m.g, Carubv10015507m.g, Carubv10020849m.g, Carubv10018420m.g, Carubv10018112m.g, Carubv10004251m.g, Carubv10006974m.g, Carubv10022927m.g, Carubv10015972m.g, Carubv10020438m.g, Carubv10016896m.g, Carubv10026903m.g,
Carubv10024864m.g, Carubv10002602m.g, Carubv10005806m.g, Carubv10018957m.g, Carubv10012320m.g, Carubv10026970m.g, Carubv10026908m.g, Carubv10017172m.g, Carubv10003318m.g, Carubv10004485m.g, Carubv10011344m.g, Carubv10004480m.g, Carubv10016104m.g, Carubv10013293m.g, Carubv10012234m.g, Carubv10020990m.g, Carubv10004797m.g, Carubv10018277m.g, Carubv10022125m.g, Carubv10023954m.g, Carubv10006453m.g, Carubv10011378m.g, Carubv10001685m.g, Carubv10016419m.g, Carubv10019859m.g,
Carubv10012901m.g, Carubv10004649m.g, Carubv10009095m.g, Carubv10012360m.g, Carubv10008312m.g, Carubv10012336m.g, Carubv10001124m.g, Carubv10008247m.g, Carubv10016432m.g, Carubv10005137m.g, Carubv10028237m.g, Carubv10011107m.g, Carubv10001609m.g, Carubv10005614m.g, Carubv10017694m.g, Carubv10010995m.g, Carubv10019732m.g, Carubv10012423m.g, Carubv10001875m.g, Carubv10011637m.g, Carubv10005057m.g, Carubv10011357m.g, Carubv10027395m.g, Carubv10023580m.g, Carubv10017565m.g,
Carubv10018785m.g, Carubv10024142m.g, Carubv10022009m.g, Carubv10017350m.g, Carubv10018060m.g, Carubv10015554m.g, Carubv10005249m.g, Carubv10024847m.g, Carubv10019634m.g, Carubv10016094m.g, Carubv10015642m.g, Carubv10000120m.g, Carubv10023410m.g, Carubv10016861m.g, Carubv10006541m.g, Carubv10014933m.g, Carubv10007729m.g, Carubv10028215m.g, Carubv10009327m.g, Carubv10004060m.g, Carubv10023502m.g, Carubv10010093m.g, Carubv10011558m.g, Carubv10018610m.g, Carubv10009771m.g,
Carubv10025345m.g, Carubv10010842m.g, Carubv10004818m.g, Carubv10005696m.g, Carubv10010384m.g, Carubv10001783m.g, Carubv10019976m.g, Carubv10015025m.g, Carubv10026281m.g, Carubv10003623m.g, Carubv10018154m.g, Carubv10008982m.g, Carubv10008780m.g, Carubv10017168m.g, Carubv10017487m.g, Carubv10000320m.g, Carubv10027633m.g, Carubv10014434m.g, Carubv10006227m.g, Carubv10004593m.g, Carubv10008715m.g, Carubv10019481m.g, Carubv10014859m.g, Carubv10027227m.g, Carubv10005676m.g,
Carubv10028366m.g, Carubv10006488m.g, Carubv10016338m.g, Carubv10013196m.g, Carubv10028520m.g, Carubv10006387m.g, Carubv10015683m.g, Carubv10000560m.g, Carubv10001953m.g, Carubv10028568m.g, Carubv10009885m.g, Carubv10000344m.g, Carubv10016564m.g, Carubv10008685m.g, Carubv10012545m.g, Carubv10001147m.g, Carubv10013710m.g, Carubv10019193m.g, Carubv10003021m.g, Carubv10004112m.g, Carubv10004750m.g, Carubv10013546m.g, Carubv10016562m.g, Carubv10023478m.g, Carubv10021919m.g,
Carubv10008953m.g, Carubv10011073m.g, Carubv10011954m.g, Carubv10017617m.g, Carubv10019039m.g, Carubv10023521m.g, Carubv10023459m.g, Carubv10001831m.g, Carubv10007659m.g, Carubv10015846m.g, Carubv10028528m.g, Carubv10026725m.g, Carubv10013783m.g, Carubv10026101m.g, Carubv10005440m.g, Carubv10026331m.g, Carubv10017978m.g, Carubv10006394m.g, Carubv10006687m.g, Carubv10025746m.g, Carubv10010927m.g, Carubv10002612m.g, Carubv10025629m.g, Carubv10027019m.g, Carubv10028502m.g,
Carubv10013179m.g, Carubv10007004m.g, Carubv10004127m.g, Carubv10009808m.g, Carubv10000882m.g, Carubv10025350m.g, Carubv10006783m.g, Carubv10005689m.g, Carubv10011451m.g, Carubv10008557m.g, Carubv10014042m.g, Carubv10002950m.g, Carubv10021965m.g, Carubv10026690m.g, Carubv10007365m.g, Carubv10010035m.g, Carubv10009908m.g, Carubv10000448m.g, Carubv10007314m.g, Carubv10020606m.g, Carubv10028204m.g, Carubv10010703m.g, Carubv10024950m.g, Carubv10008518m.g, Carubv10001154m.g,
Carubv10023732m.g, Carubv10001618m.g, Carubv10025976m.g, Carubv10011880m.g, Carubv10018798m.g, Carubv10021641m.g, Carubv10024437m.g, Carubv10020599m.g, Carubv10009262m.g, Carubv10006638m.g, Carubv10025866m.g, Carubv10006208m.g, Carubv10009068m.g, Carubv10004932m.g, Carubv10008653m.g, Carubv10024002m.g, Carubv10004519m.g, Carubv10027753m.g, Carubv10021323m.g, Carubv10025149m.g, Carubv10018526m.g, Carubv10002705m.g, Carubv10007017m.g, Carubv10005079m.g, Carubv10021788m.g,
Carubv10014620m.g, Carubv10008367m.g, Carubv10009612m.g, Carubv10010185m.g, Carubv10007383m.g, Carubv10009703m.g, Carubv10014151m.g, Carubv10001005m.g, Carubv10025072m.g, Carubv10000778m.g, Carubv10003666m.g, Carubv10000894m.g, Carubv10026336m.g, Carubv10024359m.g, Carubv10003645m.g, Carubv10013650m.g, Carubv10024052m.g, Carubv10001539m.g, Carubv10008197m.g, Carubv10019967m.g, Carubv10009708m.g, Carubv10016611m.g, Carubv10023363m.g, Carubv10024930m.g, Carubv10004665m.g,
Carubv10005664m.g, Carubv10020631m.g, Carubv10007492m.g, Carubv10020094m.g, Carubv10019920m.g, Carubv10018795m.g, Carubv10014720m.g, Carubv10013653m.g, Carubv10020975m.g, Carubv10025237m.g, Carubv10011250m.g, Carubv10017630m.g, Carubv10009189m.g, Carubv10007617m.g, Carubv10024738m.g, Carubv10007884m.g, Carubv10000702m.g, Carubv10000812m.g, Carubv10009731m.g, Carubv10020790m.g, Carubv10009168m.g, Carubv10027198m.g, Carubv10010302m.g, Carubv10008646m.g, Carubv10013981m.g,
Carubv10006776m.g, Carubv10011875m.g, Carubv10007655m.g, Carubv10026597m.g, Carubv10025534m.g, Carubv10009242m.g, Carubv10011448m.g, Carubv10022610m.g, Carubv10010173m.g, Carubv10024216m.g, Carubv10013928m.g, Carubv10009633m.g, Carubv10009212m.g, Carubv10017715m.g, Carubv10009317m.g, Carubv10020355m.g, Carubv10010057m.g, Carubv10007115m.g, Carubv10011821m.g, Carubv10003395m.g, Carubv10001829m.g, Carubv10026045m.g, Carubv10003337m.g, Carubv10013525m.g, Carubv10008628m.g,
Carubv10011707m.g, Carubv10015943m.g, Carubv10008799m.g, Carubv10022427m.g, Carubv10001372m.g, Carubv10021990m.g, Carubv10010193m.g, Carubv10012879m.g, Carubv10005790m.g, Carubv10016277m.g, Carubv10011271m.g, Carubv10009328m.g, Carubv10025057m.g, Carubv10001659m.g, Carubv10022391m.g, Carubv10008465m.g, Carubv10011434m.g, Carubv10000222m.g, Carubv10008662m.g, Carubv10004692m.g, Carubv10017199m.g, Carubv10022886m.g, Carubv10001962m.g, Carubv10000333m.g, Carubv10016471m.g,
Carubv10025537m.g, Carubv10010770m.g, Carubv10011587m.g, Carubv10016827m.g, Carubv10020515m.g, Carubv10002530m.g, Carubv10001121m.g, Carubv10026377m.g, Carubv10022612m.g, Carubv10006527m.g, Carubv10006451m.g, Carubv10023015m.g, Carubv10016783m.g, Carubv10016196m.g, Carubv10009551m.g, Carubv10004119m.g, Carubv10000618m.g, Carubv10008666m.g, Carubv10004050m.g, Carubv10008589m.g, Carubv10011579m.g, Carubv10005910m.g, Carubv10006709m.g, Carubv10027456m.g, Carubv10012400m.g,
Carubv10009502m.g, Carubv10020037m.g, Carubv10022889m.g, Carubv10027851m.g, Carubv10021365m.g, Carubv10019648m.g, Carubv10017787m.g, Carubv10009540m.g, Carubv10011890m.g, Carubv10024026m.g, Carubv10021893m.g, Carubv10001446m.g, Carubv10014303m.g, Carubv10026029m.g, Carubv10007387m.g, Carubv10025812m.g, Carubv10010472m.g, Carubv10026181m.g, Carubv10010725m.g, Carubv10004442m.g, Carubv10022970m.g, Carubv10012975m.g, Carubv10018963m.g, Carubv10005384m.g, Carubv10007142m.g,
Carubv10020165m.g, Carubv10001484m.g, Carubv10017693m.g, Carubv10007437m.g, Carubv10000274m.g, Carubv10016361m.g, Carubv10025932m.g, Carubv10006611m.g, Carubv10026701m.g, Carubv10016862m.g, Carubv10026885m.g, Carubv10019715m.g, Carubv10016748m.g, Carubv10023884m.g, Carubv10009645m.g, Carubv10005149m.g, Carubv10014651m.g, Carubv10006515m.g, Carubv10020791m.g, Carubv10010293m.g, Carubv10026449m.g, Carubv10004686m.g, Carubv10021462m.g, Carubv10020876m.g, Carubv10012263m.g,
Carubv10024743m.g, Carubv10010886m.g, Carubv10011576m.g, Carubv10026769m.g, Carubv10017398m.g, Carubv10008194m.g, Carubv10005867m.g, Carubv10002835m.g, Carubv10019934m.g, Carubv10005497m.g, Carubv10022269m.g, Carubv10024005m.g, Carubv10026179m.g, Carubv10023236m.g, Carubv10010148m.g, Carubv10017537m.g, Carubv10026035m.g, Carubv10002620m.g, Carubv10015437m.g, Carubv10005026m.g, Carubv10018522m.g, Carubv10010051m.g, Carubv10015679m.g, Carubv10010993m.g, Carubv10025224m.g,
Carubv10012047m.g, Carubv10016654m.g, Carubv10014265m.g, Carubv10002086m.g, Carubv10007610m.g, Carubv10016090m.g, Carubv10027269m.g, Carubv10002127m.g, Carubv10020657m.g, Carubv10013589m.g
